One subsystem of EMBL GEMs Palleronia marisminoris CECT 7066, a genome-scale metabolic model of Palleronia marisminoris CECT 7066: 7 reactions and 5 genes.
The model file names no subsystems; reactions are grouped by the subsystem or pathway that their identifiers have in BiGG, VMH, KEGG or MetaCyc, so a group may be only a fragment of its pathway.

reaction | equation | compartment | EC | gene rule | PMID
4 Hydroxyphenylpyruvateoxygen oxidoreductase | 3-(4-Hydroxyphenyl)pyruvate + O2 -> CO2 + Homogentisate | cytosol | 1.13.11.27 | - | -
Homogentisateoxygen 1 2 oxidoreductase  decyclizing | O2 + Homogentisate -> H+ + 4 Maleylacetoacetate | cytosol | 1.13.11.5 | WP_085853438.1 | -
Maleylacetoacetate isomerase | 4 Maleylacetoacetate -> 4 Fumarylacetoacetate | cytosol | 5.2.1.2 | WP_085854068.1 | -
Fumarylacetoacetase | H2O + 4 Fumarylacetoacetate -> Acetoacetate + Fumarate + H+ | cytosol | 3.7.1.2 | WP_085853437.1 | -
5 carboxymethyl 2 hydroxymuconate delta isomerase | 5-Carboxymethyl-2-hydroxymuconate -> 5-Carboxy-2-oxohept-3-enedioate | cytosol | 5.3.3.10 | - | -
2-hydroxyhepta-2,4-diene-1,7-dioate isomerase | 2-Hydroxyhepta-2-4-dienedioate <-> 2-Oxohept-3-ene-1,7-dioate | cytosol | - | WP_085854190.1 or WP_085855448.1 | -
2-oxo-hept-3-ene-1,7-dioate hydratase | H2O + 2-Oxohept-3-ene-1,7-dioate -> 2,4-Dihydroxyhept-2-enedioate | cytosol | 4.2.1.- | - | -

Genes: WP_085853437.1, WP_085853438.1, WP_085854190.1, WP_085855448.1, WP_085854068.1

Subsystem: Tyrosine metabolism